Organism: Photobacterium frigidiphilum. Proteins placed by automatic annotation (unreviewed entries).

Sub-pathway: formate from formaldehyde (glutathione route)
Step 1 of 3: S-(hydroxymethyl)glutathione synthase (EC 4.4.1.22). Genes: gfa (C9J12_14355, A0A2T3JFN5)
  S-(hydroxymethyl)glutathione = glutathione + formaldehyde [RHEA:22488]

Pathway: formaldehyde degradation (one-carbon metabolism) in Photobacterium frigidiphilum.
